RNA biosynthesis > RNA polymerase II-dependent transcription > transcription co-activation > TAF module shared with SAGA/TFIId complexes > component TAF12
Spirodela polyrhiza, MapMan bin assignment (PLAZA 5.0)

Identifier: 15.3.4.1.5
Parent bin: RNA biosynthesis > RNA polymerase II-dependent transcription > transcription co-activation > TAF module shared with SAGA/TFIId complexes

Genes assigned to this bin (2):
- Spipo29G0026600
- Spipo9G0035000
